Hypertrophic cardiomyopathy - Sorex araneus (European shrew)
KEGG pathway sara05410
Organism: Sorex araneus (European shrew) (Eukaryotes > Animals > Mammals > Eulipotyphla)
Genes are placed on KEGG's reference pathway by orthology. The organism may not use every step.
Class: Human Diseases > Cardiovascular disease

Hypertrophic cardiomyopathy (HCM) is a primary myocardial disorder with an autosomal dominant pattern of inheritance that is characterized by hypertrophy of the left ventricles with histological features of myocyte hypertrophy, myfibrillar disarray, and interstitial fibrosis. HCM is one of the most common inherited cardiac disorders, with a prevalence in young adults of 1 in 500. Hundreds of mutations in the genes that encode protein constituents of the sarcomere have been identified in HCM. These mutations increase the Ca2+ sensitivity of cardiac myofilaments. Increased myofilament Ca2+ sensitivity is expected to increase the ATP utilization by actomyosin at submaximal Ca2+ concentrations, which might cause an imbalance in energy supply and demand in the heart under severe stress. The inefficient use of ATP suggests that an inability to maintain normal ATP levels could be the central abnormality. This theory might be supported by the discovery of the role of a mutant PRKAG2 gene in HCM, which in active form acts as a central sensing mechanism protecting cells from depletion of ATP supplies. The increase in the myfilament Ca2+ sensitivity well account for the diastolic dysfunction of model animals as well as human patients of HCM. It has been widely proposed that left ventricular hypertrophy is not a primary manifestation but develops as compensatory response to sarcomere dysfunction.

Interactions and regulation (reference wiring, genes placed by orthology):
* Key: -> activation, -| inhibition, => induced expression, =| repressed expression, --- binding, -+- dissociation, ..> indirect effect, -/- lost interaction, ... state change.
* LAMA1/LAMA2 --- DAG1
* DAG1 --- DAG1
* ITGB1 group (ITGB1, ITGB3, ITGB4, ITGB5, ITGB6, ITGB7, ITGB8) --- ACTB group (ACTB, ACTG1, 101545833 [ACTB_G1], 101548998 [ACTB_G1])
* DTNA --- the complex of SNTA1/SNTB2/SNTB1 + NOS1
* CAV3 --- NOS1
* TNNC1 --- TNNI3; TNNT2
* TNNT2 --- TNNI3; TPM1 group (TPM1, TPM2, TPM3, TPM4, 101540282 [TPM1])
* TNNI3 --- ACTC1
* ACTC1 --- TPM1 group; MYH6
* MYH6 --- MYL3; MYL2
* MYBPC3 --- MYH6

Genes:
* 101548258: angiotensin-converting enzyme-like [K01283; EC 3.4.15.1]
* ACE (101548526): angiotensin-converting enzyme-like [K01283; EC 3.4.15.1]
* TNF (101558664): tumor necrosis factor [K03156]
* CACNA1C (101557862): voltage-dependent L-type calcium channel subunit alpha-1C isoform X3 [K04850]
* CACNA1D (101546311): voltage-dependent L-type calcium channel subunit alpha-1D isoform X1 [K04851]
* CACNA1F (101548753): voltage-dependent L-type calcium channel subunit alpha-1F isoform X1 [K04853]
* CACNA1S (101543389): voltage-dependent L-type calcium channel subunit alpha-1S [K04857]
* CACNA2D1 (101544756): voltage-dependent calcium channel subunit alpha-2/delta-1 [K04858]
* CACNA2D2 (101554867): voltage-dependent calcium channel subunit alpha-2/delta-2 [K04859]
* CACNA2D3 (101545248): voltage-dependent calcium channel subunit alpha-2/delta-3 [K04860]
* CACNA2D4 (101544856): voltage-dependent calcium channel subunit alpha-2/delta-4 [K04861]
* CACNB1 (101537991): voltage-dependent L-type calcium channel subunit beta-1 isoform X1 [K04862]
* CACNB2 (101541161): voltage-dependent L-type calcium channel subunit beta-2 isoform X1 [K04863]
* CACNB3 (101558905): voltage-dependent L-type calcium channel subunit beta-3 isoform X1 [K04864]
* CACNB4 (101538572): voltage-dependent L-type calcium channel subunit beta-4 isoform X1 [K04865]
* CACNG1 (101543247): voltage-dependent calcium channel gamma-1 subunit [K04866]
* CACNG2 (101538266): voltage-dependent calcium channel gamma-2 subunit [K04867]
* CACNG3 (101547933): voltage-dependent calcium channel gamma-3 subunit [K04868]
* CACNG5 (101552222): voltage-dependent calcium channel gamma-5 subunit [K04870]
* CACNG6 (101538392): voltage-dependent calcium channel gamma-6 subunit isoform X1 [K04871]
* CACNG7 (101539018): voltage-dependent calcium channel gamma-7 subunit [K04872]
* CACNG8 (101544107): voltage-dependent calcium channel gamma-8 subunit [K04873]
* RYR2 (101554880): ryanodine receptor 2 [K04962]
* IL6 (101540363): interleukin-6 [K05405]
* IGF1 (101554190): insulin-like growth factor I isoform X4 [K05459]
* LAMA1 (101537837): laminin subunit alpha-1 [K05637]
* LAMA2 (101555992): laminin subunit alpha-2 [K05637]
* ACTB (101544993): actin, cytoplasmic 1 isoform X1 [K05692]
* 101545833: actin, cytoplasmic 2-like [K05692]
* 101548998: actin-5C-like [K05692]
* ACTG1 (101557116): actin, cytoplasmic 2 [K05692]
* ITGB1 (101540720): integrin beta-1 [K05719]
* SLC8A3 (101545763): sodium/calcium exchanger 3 isoform X4 [K05849]
* SLC8A1 (101549221): sodium/calcium exchanger 1 isoform X2 [K05849]
* SLC8A2 (101553153): sodium/calcium exchanger 2 isoform X1 [K05849]
* ATP2A3 (101554459): sarcoplasmic/endoplasmic reticulum calcium ATPase 3 [K05853; EC 7.2.2.10]
* ATP2A1 (101556286): sarcoplasmic/endoplasmic reticulum calcium ATPase 1 isoform X1 [K05853; EC 7.2.2.10]
* ATP2A2 (101557445): sarcoplasmic/endoplasmic reticulum calcium ATPase 2 isoform X2 [K05853; EC 7.2.2.10]
* TNNC1 (101550786): troponin C, slow skeletal and cardiac muscles [K05865]
* DAG1 (101542779): dystroglycan 1 [K06265]
* ITGA2B (101552061): integrin alpha-IIb [K06476]
* ITGA1 (101550678): integrin alpha-1 [K06480]
* ITGA2 (101551216): integrin alpha-2 [K06481]
* ITGA3 (101539335): integrin alpha-3 [K06482]
* ITGA4 (101550644): integrin alpha-4 [K06483]
* ITGA5 (101548089): LOW QUALITY PROTEIN: integrin alpha-5 [K06484]
* ITGA6 (101557845): integrin alpha-6 [K06485]
* ITGAV (101553309): LOW QUALITY PROTEIN: integrin alpha-V [K06487]
* ITGB3 (101558008): integrin beta-3 [K06493]
* ITGB4 (101557998): integrin beta-4 [K06525]
* ITGA7 (101541486): integrin alpha-7 isoform X1 [K06583]
* ITGA8 (101551907): integrin alpha-8 isoform X1 [K06584]
* ITGA9 (101544896): integrin alpha-9 [K06585]
* ITGA10 (101543947): integrin alpha-10 [K06586]
* ITGA11 (101547463): LOW QUALITY PROTEIN: integrin alpha-11 [K06587]
* ITGB5 (101549452): integrin beta-5 [K06588]
* ITGB6 (101539245): integrin beta-6 [K06589]
* ITGB7 (101548087): integrin beta-7 [K06590]
* ITGB8 (101542925): integrin beta-8 [K06591]
* PRKAA1 (101542481): 5'-AMP-activated protein kinase catalytic subunit alpha-1 [K07198; EC 2.7.11.31]
* PRKAA2 (101550327): 5'-AMP-activated protein kinase catalytic subunit alpha-2 [K07198; EC 2.7.11.31]
* PRKAB1 (101541971): 5'-AMP-activated protein kinase subunit beta-1 [K07199]
* PRKAB2 (101551786): 5'-AMP-activated protein kinase subunit beta-2 [K07199]
* PRKAG2 (101537509): 5'-AMP-activated protein kinase subunit gamma-2 [K07200]
* PRKAG3 (101541203): 5'-AMP-activated protein kinase subunit gamma-3 [K07200]
* PRKAG1 (101556652): 5'-AMP-activated protein kinase subunit gamma-1 isoform X1 [K07200]
* TPM3 (101549588): tropomyosin alpha-3 chain isoform X2 [K09290]
* AGT (101553203): angiotensinogen [K09821]
* MYL2 (101537119): myosin regulatory light chain 2, ventricular/cardiac muscle isoform [K10351]
* 101540282: tropomyosin-like [K10373]
* TPM1 (101548957): tropomyosin alpha-1 chain isoform X1 [K10373]
* TPM2 (101550114): tropomyosin beta chain isoform X2 [K10374]
* TPM4 (101539888): LOW QUALITY PROTEIN: tropomyosin alpha-4 chain [K10375]
* TNNI3 (101539366): troponin I, cardiac muscle [K12044]
* TNNT2 (101554934): troponin T, cardiac muscle isoform X2 [K12045]
* ACTC1 (101546466): actin, alpha cardiac muscle 1 isoform X1 [K12314]
* SGCD (101541263): delta-sarcoglycan [K12563]
* SGCG (101546181): gamma-sarcoglycan [K12564]
* SGCA (101547682): alpha-sarcoglycan [K12565]
* SGCB (101541436): beta-sarcoglycan [K12566]
* TTN (101548803): titin [K12567; EC 2.7.11.1]
* MYBPC3 (101556114): myosin-binding protein C, cardiac-type [K12568]
* EMD (101546538): emerin [K12569]
* LMNA (101540510): lamin isoform X1 [K12641]
* MYL3 (101552119): myosin light chain 3 [K12749]
* CAV3 (101555666): caveolin-3 [K12959]
* NOS1 (101559239): nitric oxide synthase, brain [K13240; EC 1.14.13.39]
* TGFB1 (101551346): transforming growth factor beta-1 [K13375]
* TGFB2 (101549205): transforming growth factor beta-2 isoform X1 [K13376]
* TGFB3 (101546290): transforming growth factor beta-3 [K13377]
* EDN1 (101538407): endothelin-1 [K16366]
* MYH6 (101546803): myosin-6 [K17751]
* SNTA1 (101552381): alpha-syntrophin [K24063]
* SNTB2 (101543442): beta-syntrophin [K24064]
* SNTB1 (101546012): beta-syntrophin [K24064]
* DTNA (101553067): dystrobrevin alpha [K26998]
* SGCE (101537691): epsilon-sarcoglycan [K27061]
* SGCZ (101552725): zeta-sarcoglycan [K27062]
